Organism: Secale cereale
Source: MapMan bin assignment (PLAZA 5.0)

Genes assigned to this bin (16):
GWHGASIY000187 GWHGASIY001544 GWHGASIY001547 GWHGASIY007271 GWHGASIY007272 GWHGASIY009366 GWHGASIY009441 GWHGASIY013816 GWHGASIY015092 GWHGASIY018582 GWHGASIY024926 GWHGASIY028122 GWHGASIY028903 GWHGASIY031003 GWHGASIY040470 GWHGASIY043907

MapMan bin: Cell wall organisation > cell wall proteins > hydroxyproline-rich glycoprotein activities > extensin activities > LRR-domain extensin
Identifier: 21.4.1.3.2
Parent bin: Cell wall organisation > cell wall proteins > hydroxyproline-rich glycoprotein activities > extensin activities
